EMBL GEMs Pseudarthrobacter chlorophenolicus A6: Amino Acid Metabolism
Organism: Pseudarthrobacter chlorophenolicus A6
4 reactions and 6 genes.
The model file names no subsystems; reactions are grouped by the subsystem or pathway that their identifiers have in BiGG, VMH, KEGG or MetaCyc, so a group may be only a fragment of its pathway.

- L-Alanine + H2O + NAD+ => H+ + NADH + Ammonium + Pyruvate in the cytosol. L-alanine dehydrogenase (EC 1.4.1.1), encoded by WP_015938949.1.
- Glyceraldehyde 3-phosphate + L-Glutamine + Alpha-D-Ribose 5-phosphate => L-Glutamate + H+ + 3 H2O + Phosphate + Pyridoxal 5'-phosphate in the cytosol. Pyridoxal-5-phosphate synthase, encoded by WP_015937227.1 and WP_015937232.1.
- N2-Acetyl-L-ornithine + L-Glutamate <=> N-Acetyl-L-glutamate + Ornithine in the cytosol. Ornithine transacetylase (EC 2.3.1.35), encoded by WP_015936707.1 or WP_015938584.1.
- L-Glutamate 5-semialdehyde + H2O + NAD+ => L-Glutamate + 2 H+ + NADH in the cytosol. PUTA3 (EC 1.2.1.88), encoded by WP_085931241.1.